L-asparagine biosynthesis in Corethrella appendiculata

Class: Amino-acid biosynthesis. Proteins placed by automatic annotation (unreviewed entries).

Sub-pathway: L-asparagine from L-aspartate (L-Gln route)
Step 1 of 1: asparagine synthase (glutamine-hydrolyzing) (EC 6.3.5.4). Genes: U5EYS6
  L-aspartate + L-glutamine + ATP + H2O = L-asparagine + L-glutamate + AMP + diphosphate + H(+) [RHEA:12228]
